# Kcnk15
Organism: Rattus norvegicus (translated from human by orthology)
Identifier: Q8R5I0
Protein name: Potassium channel subfamily K member 15

Regulation collected from pathway and interaction resources:
1. Esr1 regulates transcription of Kcnk15 [HTRIdb; PMID 18414489]